A KEGG organism pathway
Organism: Thermococcus camini (Prokaryotes > Archaea > Methanobacteriota > Thermococcus)
Genes are placed on KEGG's reference pathway by orthology. The organism may not use every step.

## Reaction sequence 1
Step 1: UDP-N-acetyl-alpha-D-glucosamine <=> UDP-N-acetyl-D-mannosamine (R00420, EC 5.1.3.14). Catalysed by UDP-N-acetylglucosamine 2-epimerase (non-hydrolysing): wecB (TIRI35C_0874).
Step 2: UDP-N-acetyl-D-mannosamine => UDP-N-acetyl-D-mannosaminouronate. UDP-N-acetyl-D-mannosamine + 2 NAD+ + H2O <=> UDP-N-acetyl-D-mannosaminouronate + 2 NADH + 2 H+ (R03317, EC 1.1.1.336). Catalysed by UDP-N-acetyl-D-mannosaminuronic acid dehydrogenase: wecC (TIRI35C_0875).

## Further reactions
* UDP-glucose => UDP-glucuronate. UDP-glucose + H2O + 2 NAD+ <=> UDP-glucuronate + 2 NADH + 2 H+ (R00286, EC 1.1.1.22). Catalysed by UDPglucose 6-dehydrogenase: aglM (TIRI35C_0187).
* D-Glucose 1-phosphate => dTDP-glucose. dTTP + D-Glucose 1-phosphate <=> Diphosphate + dTDP-glucose (R02328, EC 2.7.7.24). Catalysed by glucose-1-phosphate thymidylyltransferase: TIRI35C_0172; UDP-N-acetylglucosamine diphosphorylase / glucose-1-phosphate thymidylyltransferase / UDP-N-acetylgalactosamine diphosphorylase / glucosamine-1-phosphate N-acetyltransferase / galactosamine-1-phosphate N-acetyltransferase: glmU (TIRI35C_0723).
* D-Mannose 1-phosphate <=> GDP-mannose. GTP + D-Mannose 1-phosphate <=> Diphosphate + GDP-mannose (R00885, EC 2.7.7.13). Catalysed by mannose-1-phosphate guanylyltransferase: TIRI35C_0649, TIRI35C_1055; mannose-1-phosphate guanylyltransferase / mannose-6-phosphate isomerase: xanB (TIRI35C_0589).
* D-Glucose 1-phosphate <=> UDP-glucose. UTP + D-Glucose 1-phosphate <=> Diphosphate + UDP-glucose (R00289, EC 2.7.7.9). Catalysed by UTP--glucose-1-phosphate uridylyltransferase: TIRI35C_0186.
* N-Acetyl-alpha-D-glucosamine 1-phosphate => UDP-N-acetyl-alpha-D-glucosamine. UTP + N-Acetyl-alpha-D-glucosamine 1-phosphate <=> Diphosphate + UDP-N-acetyl-alpha-D-glucosamine (R00416, EC 2.7.7.23). Catalysed by UDP-N-acetylglucosamine diphosphorylase / glucose-1-phosphate thymidylyltransferase / UDP-N-acetylgalactosamine diphosphorylase / glucosamine-1-phosphate N-acetyltransferase / galactosamine-1-phosphate N-acetyltransferase: glmU.

This pathway is O-Antigen nucleotide sugar biosynthesis - Thermococcus camini.
KEGG pathway tcq00541
Class: Metabolism > Glycan biosynthesis and metabolism

## Modules complete in this genome
* UDP-ManNAcA biosynthesis, UDP-GlcNAc => UDP-ManNAcA (M01014)
